EMBL GEMs Silvibacterium bohemicum S15: Reactions with no subsystem
Organism: Silvibacterium bohemicum S15
17 reactions and 15 genes.

- Acetaldehyde + H+ + Nicotinamide adenine dinucleotide phosphate - reduced → Ethanol + Nicotinamide adenine dinucleotide phosphate in the cytosol. Alcohol dehydrogenase (ethanol, NADP) (EC 1.1.1.71), encoded by WP_050062409.1.
- Arsenate + Reduced thioredoxin → Arsenite + H2O + Oxidized thioredoxin in the cytosol. Arsenate reductase (thioredoxin) (EC 1.20.4.4), encoded by WP_050061992.1.
- O-Acetyl-L-serine + Thiosulfate → Acetate + S-Sulfo-L-cysteine in the cytosol. CYSS2 (EC 2.5.1.47), encoded by WP_050058313.1.
- L-Homocysteine + L-Serine → H2O + L Cystathionine in the cytosol. Cystathionine b synthase, encoded by WP_050057370.1.
- H2O + L Cystathionine → 2-Oxobutanoate + L-Cysteine + Ammonium in the cytosol. Cystathionine g lyase, encoded by WP_050057371.1.
- 0.000215957 10-Formyltetrahydrofolate + 0.497466 L-Alanine + 0.000215957 S-Adenosyl-L-methionine + 0.286451 L-Arginine + 0.233442 L-Asparagine + 0.233442 L-Aspartate + 52.4155 ATP + 0.00504062 Calcium + 0.00504062 Chloride + 0.000557809 Coenzyme A + 9.68419e-05 Co2+ + 0.129292 CTP + 0.000686609 Cu2+ + 0.0886878 L-Cysteine + 0.0253397 DATP + 0.0261638 DCTP + 0.0261638 DGTP + 0.0253397 DTTP + 0.000215957 Flavin adenine dinucleotide oxidized + 0.00650293 Fe2+ + 0.00756142 Fe3+ + 0.254849 L-Glutamine + 0.254849 L-Glutamate + 0.59329 Glycine + 0.208303 GTP + 47.0666 H2O + 0.0917461 L-Histidine + 0.281354 L-Isoleucine + 0.189029 Potassium + 0.436303 L-Leucine + 0.332324 L-Lysine + 0.148832 L-Methionine + 0.00840103 Magnesium + 0.000215957 5,10-Methylenetetrahydrofolate + 0.000669178 Mn2+ + 9.68419e-05 Menaquinol 8 + 0.00177318 Nicotinamide adenine dinucleotide + 0.000432883 Nicotinamide adenine dinucleotide phosphate + 0.179414 L-Phenylalanine + 0.214074 L-Proline + 0.000215957 Pyridoxal 5'-phosphate + 0.000215957 Riboflavin + 0.208977 L-Serine + 0.004201 Sulfate + 0.000215957 5,6,7,8-Tetrahydrofolate + 0.000215957 Thiamine diphosphate + 0.245675 L-Threonine + 0.0550478 L-Tryptophan + 0.133541 L-Tyrosine + 0.0968419 Undecaprenyl-diphospho-N-acetylmuramoyl-(N-acetylglucosamine)-L-ala-D-glu-meso-2,6-diaminopimeloyl-D-ala-D-ala + 0.139553 UTP + 0.409798 L-Valine + 0.000330231 Zinc → 52.2462 ADP + 52.2462 H+ + 52.242 Phosphate + 0.749462 Diphosphate in the cytosol. Biomass reaction, no gene assigned.
- (S)-3-Hydroxydodecanoyl-CoA ⇌ H2O + Trans Dodec 2 enoyl CoA in the cytosol. 3 hydroxyacyl CoA dehydratase  3 hydroxydodecanoyl CoA, no gene assigned.
- Glutaredoxin (oxidized) + 2 Reduced glutathione → Glutaredoxin (reduced) + Oxidized glutathione in the cytosol. Glutaredoxin reductase (EC 1.8.4.2), encoded by WP_050057675.1.
- Oxidized glutathione + 2 H2O ⇌ 2 Reduced glutathione + Hydrogen peroxide in the extracellular space. Glutathione peroxidase, encoded by WP_050057399.1.
- Acetoacetyl-CoA + H+ + Nicotinamide adenine dinucleotide - reduced ⇌ Nicotinamide adenine dinucleotide + S 3 Hydroxybutyryl CoA in the cytosol. 3 hydroxyacyl CoA dehydrogenase  acetoacetyl CoA, encoded by WP_050057617.1 or WP_050062419.1.
- S 3 Hydroxybutyryl CoA ⇌ Crotonoyl-CoA + H2O in the cytosol. 3 hydroxyacyl CoA dehydratase  3 hydroxybutanoyl CoA, no gene assigned.
- 5-Formamido-1-(5-phospho-D-ribosyl)imidazole-4-carboxamide → H2O + IMP in the cytosol. IMP cyclohydrolase (EC 3.5.4.10), encoded by WP_050057377.1.
- (S)-2-Acetolactate + H+ + Nicotinamide adenine dinucleotide phosphate - reduced → (R)-2,3-Dihydroxy-3-methylbutanoate + Nicotinamide adenine dinucleotide phosphate in the cytosol. Acetohydroxy acid isomeroreductase (EC 1.1.1.86), encoded by WP_050057452.1.
- Coenzyme A + Nicotinamide adenine dinucleotide + 2R 2 Methyl 3 oxopropanoate → CO2 + Nicotinamide adenine dinucleotide - reduced + Propanoyl-CoA in the cytosol. Methylmalonate semialdehyde dehydrogenase, encoded by WP_050060235.1.
- 3-Phospho-D-glyceroyl phosphate + ADP ⇌ 3-Phospho-D-glycerate + ATP in the cytosol. Phosphoglycerate kinase, encoded by WP_050060468.1.
- 3-Phospho-D-glycerate ⇌ D-Glycerate 2-phosphate in the cytosol. Phosphoglycerate mutase (EC 5.4.2.12), encoded by WP_050059132.1.
- D-Glucose 6-phosphate + H2O → D-Glucose + Phosphate in the cytosol. PPGKr (EC 3.1.3.9), encoded by WP_050057588.1.